Target: Epdr1
Organism: Rattus norvegicus (translated from human by orthology)
Identifier: Q5XII0
Protein name: Mammalian ependymin-related protein 1

Regulation collected from pathway and interaction resources:
A0A0G2JSI8 regulates transcription of Epdr1 [HTRIdb; PMID 20610535]
Binding partners, no direction known: A6J690 [HPRD, SPIKE; PMID 16713569]